Transcriptional misregulation in cancer - Desmodus rotundus (common vampire bat)
KEGG pathway dro05202
Organism: Desmodus rotundus (common vampire bat) (Eukaryotes > Animals > Mammals > Chiroptera)
Derived from the reference map by orthology, which does not show that the pathway is active here.
Class: Human Diseases > Cancer: overview

In tumor cells, genes encoding transcription factors (TFs) are often amplified, deleted, rearranged via chromosomal translocation and inversion, or subjected to point mutations that result in a gain- or loss-of- function. In hematopoietic cancers and solid tumors, the translocations and inversions increase or deregulate transcription of the oncogene. Recurrent chromosome translocations generate novel fusion oncoproteins, which are common in myeloid cancers and soft-tissue sarcomas. The fusion proteins have aberrant transcriptional function compared to their wild-type counterparts. These fusion transcription factors alter expression of target genes, and thereby result in a variety of altered cellular properties that contribute to the tumourigenic process.

Interactions and regulation (reference wiring, genes placed by orthology)
SP1 binds ZBTB17.
CEBPA induces expression of PER2.
LYL1 binds TCF3.
SPI1 induces expression of CD14, ITGAM and FCGR1A.
RXRA/RXRB/RXRG binds PPARG.
SIN3A binds NCOR1.
NFKBIZ binds NFKB1/RELA.

Genes
HPGD (112312365): 15-hydroxyprostaglandin dehydrogenase [NAD(+)] isoform X1 [K00069; EC 1.1.1.141]
FUT8 (112310956): alpha-(1,6)-fucosyltransferase [K00717; EC 2.4.1.68]
ELANE (112312421): neutrophil elastase [K01327; EC 3.4.21.37]
PLAT (112321404): tissue-type plasminogen activator isoform X1 [K01343; EC 3.4.21.68]
PLAU (112305567): urokinase-type plasminogen activator [K01348; EC 3.4.21.73]
112296490: granzyme B-like [K01353; EC 3.4.21.79]
112296591: granzyme H-like [K01353; EC 3.4.21.79]
112317540: stromelysin-1-like [K01394; EC 3.4.24.17]
MMP9 (112304108): matrix metalloproteinase-9 [K01403; EC 3.4.24.35]
WNT16 (112299924): protein Wnt-16 [K01558]
BAX (112310132): apoptosis regulator BAX [K02159]
BCL2A1 (112306083): hematopoietic Bcl-2-related protein A1 [K02162]
CDK9 (112306445): cyclin-dependent kinase 9 [K02211; EC 2.7.11.22, 2.7.11.23]
NFKB1 (112317867): nuclear factor NF-kappa-B p105 subunit isoform X1 [K02580]
NGFR (112316485): tumor necrosis factor receptor superfamily member 16 [K02583]
PER2 (112307826): period circadian protein homolog 2 [K02633]
CD40 (112304112): tumor necrosis factor receptor superfamily member 5 [K03160]
TRAF1 (112306476): TNF receptor-associated factor 1 [K03172]
NTRK1 (112315668): high affinity nerve growth factor receptor [K03176; EC 2.7.10.1]
ETV7 (112302377): ETS translocation variant 6/7 [K03211]
ETV6 (112318427): ETS translocation variant 6/7 [K03211]
POLK (112307522): DNA polymerase kappa [K03511; EC 2.7.7.7]
PDGFA (112319719): platelet-derived growth factor subunit A isoform X1 [K04359]
ELK4 (112318083): ETS domain-containing protein Elk-4 [K04376]
MYC (112315592): myc proto-oncogene protein [K04377]
IL1R2 (112315222): interleukin-1 receptor type 2 [K04387]
TGFBR2 (112309970): TGF-beta receptor type-2 [K04388; EC 2.7.11.30]
CD14 (112318027): monocyte differentiation antigen CD14 [K04391]
GADD45G (112307265): growth arrest and DNA damage-inducible protein GADD45 gamma [K04402]
GADD45A (112309280): growth arrest and DNA damage-inducible protein GADD45 alpha [K04402]
112312272: growth arrest and DNA-damage-inducible protein [K04402]
GADD45B (112312410): growth arrest and DNA-damage-inducible protein [K04402]
TP53 (112308825): cellular tumor antigen p53 [K04451]
DDIT3 (112319047): DNA damage-inducible transcript 3 protein [K04452]
MAX (112311197): protein max isoform X1 [K04453]
MEF2C (112307451): myocyte-specific enhancer factor 2C isoform X1 [K04454]
BCL2L1 (112304196): bcl-2-like protein 1 [K04570]
NCOR1 (112308471): nuclear receptor corepressor 1 isoform X1 [K04650]
SMAD1 (112312580): mothers against decapentaplegic homolog 1 [K04676]
SP1 (112318338): transcription factor Sp1 [K04684]
ATM (112314280): serine-protein kinase ATM [K04728; EC 2.7.11.1]
RELA (112317202): transcription factor p65 [K04735]
IL3 (112301616): interleukin-3 [K04736]
IL2RB (112321925): interleukin-2 receptor subunit beta [K05069]
IGF1R (112306076): insulin-like growth factor 1 receptor isoform X1 [K05087; EC 2.7.10.1]
CSF1R (112319552): macrophage colony-stimulating factor 1 receptor [K05090; EC 2.7.10.1]
FLT3 (112323198): receptor-type tyrosine-protein kinase FLT3 [K05092; EC 2.7.10.1]
112300051: vascular endothelial growth factor receptor kdr-like [K05096; EC 2.7.10.1]
FLT1 (112323117): vascular endothelial growth factor receptor 1 [K05096; EC 2.7.10.1]
MET (112300421): hepatocyte growth factor receptor [K05099; EC 2.7.10.1]
GRIA3 (112310477): glutamate receptor 3 isoform X1 [K05199]
IL6 (112306851): interleukin-6 [K05405]
CD86 (112320646): T-lymphocyte activation antigen CD86 [K05413]
CSF2 (112301620): granulocyte-macrophage colony-stimulating factor [K05427]
IGF1 (112321846): insulin-like growth factor I isoform X1 [K05459]
PTCRA (112302421): pre T-cell antigen receptor alpha [K06056]
HDAC2 (112297024): histone deacetylase 2 [K06067; EC 3.5.1.98]
HDAC1 (112299318): histone deacetylase 1 isoform X1 [K06067; EC 3.5.1.98]
ITGAM (112304783): integrin alpha-M [K06461]
FCGR1A (112314050): high affinity immunoglobulin gamma Fc receptor I-like [K06498]
PROM1 (112316722): prominin-1 [K06532]
TSPAN7 (112307610): tetraspanin-7 [K06571]
ITGB7 (112318624): integrin beta-7 [K06590]
CDKN2C (112314586): cyclin-dependent kinase inhibitor 2C [K06622]
CDKN1B (112318485): cyclin-dependent kinase inhibitor 1B [K06624]
CDKN1A (112302262): cyclin-dependent kinase inhibitor 1 [K06625]
CCNA1 (112311852): cyclin-A1 [K06627]
CCNA2 (112312522): cyclin-A2 [K06627]
MDM2 (112319061): E3 ubiquitin-protein ligase Mdm2 isoform X1 [K06643; EC 2.3.2.27]
FOXO1 (112312153): forkhead box protein O1 [K07201]
HHEX (112307372): hematopoietically-expressed homeobox protein HHEX [K08024]
RUNX1 (112305670): runt-related transcription factor 1 [K08367]
RXRA (112306469): retinoic acid receptor RXR-alpha [K08524]
RXRB (112302171): retinoic acid receptor RXR-beta [K08525]
RXRG (112322188): retinoic acid receptor RXR-gamma [K08526]
RARA (112316405): retinoic acid receptor alpha [K08527]
PPARG (112301119): peroxisome proliferator-activated receptor gamma isoform X1 [K08530]
NR4A3 (112304369): nuclear receptor subfamily 4 group A member 3 [K08559]
CDK14 (112319859): cyclin-dependent kinase 14 isoform X1 [K08821; EC 2.7.11.22]
BMP2K (112321713): BMP-2-inducible protein kinase [K08854; EC 2.7.11.1]
MAF (112300592): transcription factor Maf [K09035]
ATF1 (112318297): activating transcription factor 1 [K09053]
CEBPA (112320127): CCAAT/enhancer binding protein (C/EBP), alpha [K09055]
TCF3 (112312212): transcription factor E2-alpha [K09063]
TFE3 (112322459): transcription factor E3 [K09105]
MYCN (112298132): N-myc proto-oncogene protein [K09109]
KMT2A (112314381): histone-lysine N-methyltransferase 2A isoform X1 [K09186; EC 2.1.1.354]
WT1 (112303411): Wilms tumor protein 1 [K09234]
REL (112297899): c-Rel proto-oncogene protein [K09254]
RUNX2 (112302373): runt-related transcription factor 2 [K09278]
HMGA2 (112318994): high mobility group protein HMGI-C [K09283]
PAX8 (112303046): paired box protein 8 [K09293]
ZEB1 (112316715): zinc finger E-box-binding homeobox 1 isoform X1 [K09299]
TLX1 (112300377): T-cell leukemia homeobox protein 1 [K09340]
PBX1 (112298807): pre-B-cell leukemia transcription factor 1 [K09355]
PAX7 (112299470): paired box protein 3/7 [K09381]
PAX3 (112307773): paired box protein 3/7 [K09381]
PAX5 (112304511): paired box protein 5 [K09383]
ETV1 (112319807): ets translocation variant 1 [K09431]
ERG (112304123): transcriptional regulator ERG [K09435]
FLI1 (112301794): friend leukemia integration 1 transcription factor [K09436]
FEV (112307929): ETS oncogene family protein FEV [K09437]
SPI1 (112303386): transcription factor PU.1 [K09438]
MITF (112301221): microphthalmia-associated transcription factor [K09455]
TMPRSS2 (112306012): transmembrane protease serine 2 [K09633; EC 3.4.21.122]
CXCL8 (112321932): interleukin-8 [K10030]
CEBPB (112303774): CCAAT/enhancer binding protein (C/EBP), beta [K10048]
CEBPE (112300729): CCAAT/enhancer binding protein (C/EBP), epsilon [K10051]
RUNX1T1 (112315439): protein CBFA2T1 isoform X1 [K10053]
PML (112301759): protein PML isoform X1 [K10054; EC 2.3.2.-]
ZBTB16 (112314295): zinc finger and BTB domain-containing protein 16 [K10055]
JUP (112298551): junction plakoglobin [K10056]
DDB2 (112303349): DNA damage-binding protein 2 isoform X1 [K10140]
CCND2 (112312821): G1/S-specific cyclin-D2 [K10151]
ZBTB17 (112299134): LOW QUALITY PROTEIN: zinc finger and BTB domain-containing protein 17 [K10500]
MPO (112316355): myeloperoxidase [K10789; EC 1.11.2.2]
H3-3B (112298657): histone H3.3 [K11253]
112300554: histone H3.3C-like [K11253]
112301455: histone H3.3-like [K11253]
112304997: histone H3-like centromeric protein A [K11253]
112306539: histone H3.3-like [K11253]
112311283: histone H3.3-like [K11253]
112313616: uncharacterized protein LOC112313616 [K11253]
112313633: histone H3.1 [K11253]
112313634: histone H3.1 isoform X1 [K11253]
112313635: histone H3.1 [K11253]
112313672: histone H3.1 [K11253]
112313673: histone H3.1 [K11253]
112313674: histone H3.1 [K11253]
112313720: histone H3 [K11253]
112313932: histone H3.1-like [K11253]
112313937: uncharacterized protein LOC112313937 [K11253]
H3-3A (112318820): histone H3.3 [K11253]
SUPT3H (112302372): transcription initiation protein SPT3 homolog isoform X1 [K11313]
DOT1L (112312198): histone-lysine N-methyltransferase, H3 lysine-79 specific isoform X1 [K11427; EC 2.1.1.360]
112306833: histone demethylase UTY-like [K11447; EC 1.14.11.68]
KDM6A (112322497): lysine-specific demethylase 6A isoform X1 [K11447; EC 1.14.11.68]
JMJD1C (112305472): jumonji domain-containing protein 1C [K11449; EC 1.14.11.-]
BMI1 (112319054): polycomb complex protein BMI-1 [K11459]
112319558: polycomb complex protein BMI-1-like [K11459]
SIN3A (112301633): paired amphipathic helix protein Sin3a isoform X1 [K11644]
DDX5 (112316464): probable ATP-dependent RNA helicase DDX5 [K12823; EC 5.6.2.7]
FUS (112304771): RNA-binding protein FUS isoform X1 [K13098]
PRCC (112317298): proline-rich protein PRCC [K13105]
EWSR1 (112310329): LOW QUALITY PROTEIN: RNA-binding protein EWS [K13209]
BAK1 (112302219): bcl-2 homologous antagonist/killer isoform X1 [K14021]
NFKBIZ (112320556): NF-kappa-B inhibitor zeta [K14242]
TAF15 (112298886): transcription initiation factor TFIID subunit 15 [K14651]
MEN1 (112317094): menin [K14970]
AFF1 (112317662): AF4/FMR2 family member 1 [K15184]
MLLT3 (112302723): YEATS domain-containing protein 1/3 [K15187]
MLLT1 (112312411): YEATS domain-containing protein 1/3 [K15187]
CCNT2 (112312998): cyclin T [K15188]
CCNT1 (112318674): cyclin T [K15188]
SLC45A3 (112318097): solute carrier family 45 member 3 [K15379]
ARNT2 (112305970): aryl hydrocarbon receptor nuclear translocator 2 [K15589]
ETV4 (112298589): ets translocation variant 4 [K15592]
ETV5 (112308282): ets translocation variant 5 [K15593]
LYL1 (112301445): protein lyl-1 [K15604]
KLF3 (112316733): krueppel-like factor 3 [K15605]
TLX3 (112319501): T-cell leukemia homeobox protein 3 [K15607]
PBX3 (112306210): pre-B-cell leukemia transcription factor 3 [K15610]
LMO2 (112303449): rhombotin-2 [K15612]
MEIS1 (112297868): homeobox protein Meis1 [K15613]
SIX4 (112311297): homeobox protein SIX4 [K15615]
EYA1 (112315710): eyes absent homolog 1 [K15616; EC 3.1.3.48]
LDB1 (112300366): LIM domain-binding protein 1 isoform X1 [K15617]
BCL6 (112308408): B-cell lymphoma 6 protein isoform X1 [K15618]
SPINT1 (112311875): kunitz-type protease inhibitor 1 [K15619]
BAIAP3 (112298276): BAI1-associated protein 3 [K15621]
MLF1 (112306963): myeloid leukemia factor 1 [K15622]
112313618: myeloid leukemia factor 1 [K15622]
SS18L1 (112303985): protein SSXT [K15623]
SS18 (112322652): protein SSXT [K15623]
NUPR1 (112304789): nuclear protein 1 [K15626]
ASPSCR1 (112298723): tether containing UBX domain for GLUT4 [K15627]
BIRC3 (112317519): baculoviral IAP repeat-containing protein 3-like [K16060]
BIRC2 (112317544): baculoviral IAP repeat-containing protein 2 isoform X1 [K16060]
ID2 (112298066): DNA-binding protein inhibitor ID2 [K17693]
DUSP6 (112315297): dual specificity protein phosphatase 6 [K21946; EC 3.1.3.16, 3.1.3.48]
HOXA9 (112306955): homeobox protein Hox-A9 [K21950]
HOXD11 (112305747): homeobox protein Hox-A11 [K21951]
HOXA11 (112307029): homeobox protein Hox-A11 [K21951]
BCL11B (112311760): B-cell lymphoma/leukemia 11B [K22046]
